Organism: Rattus norvegicus (translated from human by orthology)
Evidence: text mining, prediction, high-throughput screens or automatic expansion of pathway diagrams; not curated as such by hand

Text-mined or predicted regulation:
- Hr induces transcription of [this gene product] [ExTRI; PMID 9038202]
- Transcription factors without a cited paper, each regulates transcription of [this gene product]: A6HRJ3, Srebf2 [ReMap, DoRothEA confidence D]; Egr1 [PAZAR, ReMap, DoRothEA confidence B]; Esr1 [PAZAR, DoRothEA confidence D]

Target: A6HNE6
Identifier: A6HNE6